IMP biosynthesis via salvage pathway in Gordonia malaquae NBRC 108250

Class: Purine metabolism. Proteins placed by automatic annotation (unreviewed entries).

Sub-pathway: IMP from hypoxanthine
Step 1 of 1: hypoxanthine phosphoribosyltransferase (EC 2.4.2.8). Genes: hpt (GM1_018_00230, M3UL87)
  IMP + diphosphate = hypoxanthine + 5-phospho-alpha-D-ribose 1-diphosphate [RHEA:17973]
  GMP + diphosphate = guanine + 5-phospho-alpha-D-ribose 1-diphosphate [RHEA:25424]
